Chromatin organisation > DNA methylation > RNA-independent DNA methylation > regulatory cofactor (ORTH/VIM)
Calamus simplicifolius, MapMan bin assignment (PLAZA 5.0)

Identifier: 12.5.2.3
Parent bin: Chromatin organisation > DNA methylation > RNA-independent DNA methylation

Genes assigned to this bin (5):
CALSI_Maker00000216, CALSI_Maker00017573, CALSI_Maker00031726, CALSI_Maker00039034, CALSI_Maker00039927
